UDP-N-acetyl-alpha-D-glucosamine biosynthesis in Companilactobacillus nodensis DSM 19682 = JCM 14932 = NBRC 107160

Class: Nucleotide-sugar biosynthesis. Proteins placed by automatic annotation (unreviewed entries).

Sub-pathway: UDP-N-acetyl-alpha-D-glucosamine from N-acetyl-alpha-D-glucosamine 1-phosphate
Step 1 of 1: UDP-N-acetylglucosamine diphosphorylase (EC 2.7.7.23); glucosamine-1-phosphate N-acetyltransferase (EC 2.3.1.157). Genes: glmU (FD03_GL000330, A0A0R1K7I4)
  N-acetyl-alpha-D-glucosamine 1-phosphate + UTP + H(+) = UDP-N-acetyl-alpha-D-glucosamine + diphosphate [RHEA:13509]
  alpha-D-glucosamine 1-phosphate + acetyl-CoA = N-acetyl-alpha-D-glucosamine 1-phosphate + CoA + H(+) [RHEA:13725]
